A KEGG organism pathway
Organism: Burkholderia humptydooensis FDAARGOS_899 (Prokaryotes > Bacteria > Betaproteobacteria > Burkholderia)
The steps and any description are KEGG's general ones. This genome's genes are matched to them by orthology.

Reaction sequence 1 (genes listed for only part of it)
Step 1: trans-Cinnamate => cis-3-(3-Carboxyethenyl)-3,5-cyclohexadiene-1,2-diol. trans-Cinnamate + Oxygen + NADH + H+ <=> cis-3-(3-Carboxyethenyl)-3,5-cyclohexadiene-1,2-diol + NAD+ (R06783, EC 1.14.12.19). Catalysed by 3-phenylpropionate/trans-cinnamate dioxygenase ferredoxin reductase component: I6G56_23450; 3-phenylpropionate/trans-cinnamate dioxygenase ferredoxin component: I6G56_23510.
Step 2: cis-3-(3-Carboxyethenyl)-3,5-cyclohexadiene-1,2-diol => trans-2,3-Dihydroxycinnamate. Reaction R06785. No gene is listed for this step.
Step 3: From the substrate of step 1: trans-Cinnamate => trans-3-Hydroxycinnamate. Reaction R06781. No gene is listed for this step.
Step 4: trans-3-Hydroxycinnamate => trans-2,3-Dihydroxycinnamate. trans-3-Hydroxycinnamate + Oxygen + NADH + H+ <=> trans-2,3-Dihydroxycinnamate + H2O + NAD+ (R06787, EC 1.14.13.127). Catalysed by 3-(3-hydroxy-phenyl)propionate hydroxylase: I6G56_07570, I6G56_16365.
Step 5: trans-2,3-Dihydroxycinnamate => 2-Hydroxy-6-ketononatrienedioate. Reaction R06788. No gene is listed for this step.
Step 6: 2-Hydroxy-6-ketononatrienedioate => 2-Hydroxy-2,4-pentadienoate. Reaction R06789. No gene is listed for this step.
Step 7: 2-Hydroxy-2,4-pentadienoate => 4-Hydroxy-2-oxopentanoate. 2-Hydroxy-2,4-pentadienoate + H2O <=> 4-Hydroxy-2-oxopentanoate (R02601, EC 4.2.1.80). Catalysed by 2-keto-4-pentenoate hydratase: I6G56_07575.
Step 8: 4-Hydroxy-2-oxopentanoate => Acetaldehyde. Acetaldehyde + Pyruvate <=> 4-Hydroxy-2-oxopentanoate (R00750, EC 4.1.3.39). Catalysed by 4-hydroxy 2-oxovalerate aldolase: dmpG (I6G56_07585), dmpG (I6G56_27015).
Step 9: Acetaldehyde <=> Acetyl-CoA. Acetaldehyde + CoA + NAD+ <=> Acetyl-CoA + NADH + H+ (R00228, EC 1.2.1.10). Catalysed by acetaldehyde dehydrogenase: I6G56_07580, I6G56_27020.

Reaction sequence 2 (genes listed for only part of it)
Step 1: Phenylacetic acid => Phenylacetyl-CoA. ATP + Phenylacetic acid + CoA <=> AMP + Diphosphate + Phenylacetyl-CoA (R02539, EC 6.2.1.30). Catalysed by phenylacetate-CoA ligase: paaF (I6G56_18065).
Step 2: Phenylacetyl-CoA => 2-(1,2-Epoxy-1,2-dihydrophenyl)acetyl-CoA. Phenylacetyl-CoA + Oxygen + NADPH + H+ <=> 2-(1,2-Epoxy-1,2-dihydrophenyl)acetyl-CoA + H2O + NADP+ (R09838, EC 1.14.13.149). Catalysed by ring-1,2-phenylacetyl-CoA epoxidase subunit PaaA: paaA (I6G56_19170); ring-1,2-phenylacetyl-CoA epoxidase subunit PaaB: paaB (I6G56_19175); ring-1,2-phenylacetyl-CoA epoxidase subunit PaaC: paaC (I6G56_19180); ring-1,2-phenylacetyl-CoA epoxidase subunit PaaD: paaJ (I6G56_19185); ring-1,2-phenylacetyl-CoA epoxidase subunit PaaE: paaK (I6G56_19190).
Step 3: 2-(1,2-Epoxy-1,2-dihydrophenyl)acetyl-CoA <=> 2-Oxepin-2(3H)-ylideneacetyl-CoA (R09837, EC 5.3.3.18). Catalysed by 2-(1,2-epoxy-1,2-dihydrophenyl)acetyl-CoA isomerase: I6G56_18055.
Step 4: 2-Oxepin-2(3H)-ylideneacetyl-CoA => 3-Oxo-5,6-dehydrosuberyl-CoA semialdehyde. Reaction R09836. No gene is listed for this step.
Step 5: 3-Oxo-5,6-dehydrosuberyl-CoA semialdehyde => 3-Oxo-5,6-dehydrosuberyl-CoA. Reaction R09820. No gene is listed for this step.
Step 6: 3-Oxo-5,6-dehydrosuberyl-CoA => 5-Carboxy-2-pentenoyl-CoA. 3-Oxo-5,6-dehydrosuberyl-CoA + CoA <=> 5-Carboxy-2-pentenoyl-CoA + Acetyl-CoA (R09839, EC 2.3.1.223). Catalysed by 2-(1,2-epoxy-1,2-dihydrophenyl)acetyl-CoA isomerase: I6G56_18055.
Step 7: 5-Carboxy-2-pentenoyl-CoA => (3S)-3-Hydroxyadipyl-CoA. 5-Carboxy-2-pentenoyl-CoA + H2O <=> (3S)-3-Hydroxyadipyl-CoA (R06942, EC 4.2.1.17). Catalysed by enoyl-CoA hydratase: I6G56_18040.
Step 8: (3S)-3-Hydroxyadipyl-CoA => 3-Oxoadipyl-CoA. Reaction R06941. No gene is listed for this step.
Step 9: 3-Oxoadipyl-CoA => Succinyl-CoA. Reaction R00829. No gene is listed for this step.

Further reactions
* 3-(3-Hydroxyphenyl)propanoic acid => 3-(2,3-Dihydroxyphenyl)propanoate. 3-(3-Hydroxyphenyl)propanoic acid + Oxygen + NADH + H+ <=> 3-(2,3-Dihydroxyphenyl)propanoate + H2O + NAD+ (R06786, EC 1.14.13.127). Catalysed by 3-(3-hydroxy-phenyl)propionate hydroxylase: I6G56_07570, I6G56_16365.
* Phenylpropanoate => cis-3-(Carboxy-ethyl)-3,5-cyclo-hexadiene-1,2-diol. Phenylpropanoate + Oxygen + NADH + H+ <=> cis-3-(Carboxy-ethyl)-3,5-cyclo-hexadiene-1,2-diol + NAD+ (R06782, EC 1.14.12.19). Catalysed by 3-phenylpropionate/trans-cinnamate dioxygenase ferredoxin reductase component: I6G56_23450; 3-phenylpropionate/trans-cinnamate dioxygenase ferredoxin component: I6G56_23510.
* Phenylacetyl-CoA => Phenylacetic acid. Phenylacetyl-CoA + H2O <=> Phenylacetic acid + CoA (R09840, EC 3.1.2.-). Catalysed by acyl-CoA thioesterase: paaI (I6G56_18060).
* Phenylpyruvate <=> L-Phenylalanine. L-Phenylalanine + 2-Oxoglutarate <=> Phenylpyruvate + L-Glutamate (R00694, EC 2.6.1.57, 2.6.1.9). Catalysed by histidinol-phosphate aminotransferase: hisC (I6G56_00025), I6G56_03975, I6G56_18640; aromatic-amino-acid transaminase: I6G56_23975, I6G56_31225.
* D-Phenylalanine => Phenylpyruvate. D-Phenylalanine + H2O + Quinone <=> Phenylpyruvate + Ammonia + Hydroquinone (R01374, EC 1.4.5.1). Catalysed by D-amino-acid dehydrogenase: I6G56_14835, I6G56_18740, I6G56_29885.
* Phenylpyruvate => 2-Hydroxyphenylacetate. Phenylpyruvate + Oxygen <=> 2-Hydroxyphenylacetate + CO2 (R01372, EC 1.13.11.27). Catalysed by 4-hydroxyphenylpyruvate dioxygenase: hppD (I6G56_19215), I6G56_22090.
* Phenylacetaldehyde <=> Phenylacetic acid. Phenylacetaldehyde + NAD+ + H2O <=> Phenylacetic acid + NADH + H+ (R02536, EC 1.2.1.39). Catalysed by phenylacetaldehyde dehydrogenase: I6G56_01750, I6G56_23640.
* D-Phenylalanine <=> Phenylpyruvate. D-Phenylalanine + 2-Oxoglutarate <=> Phenylpyruvate + D-Glutamate (R01582, EC 2.6.1.21). Catalysed by D-alanine transaminase: I6G56_03480.
* 2-Phenylacetamide => Phenylacetic acid. 2-Phenylacetamide + H2O <=> Phenylacetic acid + Ammonia (R02540, EC 3.5.1.4). Catalysed by amidase: I6G56_06975, I6G56_19430, I6G56_23390, I6G56_23425, I6G56_32380.
* L-Phenylalanine => 2-Phenylacetamide. L-Phenylalanine + Oxygen <=> 2-Phenylacetamide + CO2 (R00698, EC 1.11.1.21). Catalysed by catalase-peroxidase: katG (I6G56_16995).
* L-Phenylalanine => L-Tyrosine. Tetrahydrobiopterin + L-Phenylalanine + Oxygen <=> Dihydrobiopterin + L-Tyrosine + H2O (R01795, EC 1.14.16.1). Catalysed by phenylalanine-4-hydroxylase: I6G56_01450.

The pathway described above: Phenylalanine metabolism - Burkholderia humptydooensis FDAARGOS_899
KEGG pathway bhg00360
Class: Metabolism > Amino acid metabolism
